Clusters of the STRING functional association network
Organism: Lacticaseibacillus rhamnosus

Mixed, incl. Peptidyl-serine acetylation, and DeoR C terminal sensor domain: AQG71664.1, AQG72063.1, AQG72064.1, AQG72065.1, AQG72100.1, AQG72104.1, AQG72105.1, AQG74136.1, AQG72367.1, AQG74137.1, AQG73158.1, AQG73248.1, AQG73279.1, AQG73537.1, AQG73598.1, glcR_1, AQG73683.1
Peptidyl-serine acetylation, and DeoR C terminal sensor domain: AQG71664.1, AQG72063.1, AQG74136.1, AQG72367.1, AQG74137.1, AQG73158.1, AQG73248.1, AQG73279.1, AQG73537.1, AQG73598.1, glcR_1, AQG73683.1
DeoR C terminal sensor domain, and Peptidyl-serine acetylation: AQG72063.1, AQG73158.1, AQG73279.1, AQG73537.1, AQG73598.1, glcR_1
Mixed, incl. Toll-like Receptor Cascades, and Citrate transporter-like domain: AQG73221.1, AQG73222.1, AQG73223.1, AQG73224.1, AQG73225.1, rlmH, ybiR, AQG73228.1
Mixed, incl. Oxo-acid-lyase activity, and Sodium ion transport: AWJ15_00025, citG, ydfH, AQG72378.1, AQG72379.1, AQG72380.1, citE, citD, AQG72383.1, AQG72384.1, gcdB, AQG72386.1, AQG72387.1, AQG72388.1, AQG72389.1, kptA, AQG73071.1, AQG73072.1
Mixed, incl. Oxo-acid-lyase activity, and Sodium ion transport: citG, AQG72378.1, AQG72379.1, AQG72380.1, citE, citD, AQG72383.1, AQG72384.1, gcdB, AQG72386.1, AQG72387.1
Mixed, incl. Oxo-acid-lyase activity, and Acyl carrier activity: citG, AQG72379.1, AQG72380.1, citE, citD, AQG72383.1
Mixed, incl. Amino acid permease, conserved site, and AAA C-terminal domain: AQG72269.1, AQG72270.1, AQG72312.1, AQG74133.1, AQG72364.1, AQG72755.1, AQG72756.1, kup, AQG73534.1, AQG73535.1, AQG73880.1, dedA, AQG74052.1, AQG74055.1
Mixed, incl. Ribosomal protein S1-like, and SNARE associated Golgi protein: AQG72269.1, AQG72270.1, AQG72312.1, AQG74133.1, dedA, AQG74052.1, AQG74055.1
Amino acid permease, conserved site, and Potassium ion transmembrane transport: AQG72364.1, AQG72755.1, AQG72756.1, kup, AQG73880.1
Mostly uncharacterized, incl. Helix-turn-helix domain, and Cell surface: AWJ15_00060, AQG71828.1, nudF_2, AQG72008.1, AQG72009.1, AQG72010.1, AQG72011.1, AQG72421.1, AQG74139.1, AQG72423.1, AQG72424.1, AQG72425.1, AQG72426.1, AWJ15_05490, AQG72506.1, AQG72979.1
Mixed, incl. Helix-turn-helix domain, and DDE transposase sub-family: AWJ15_00060, AQG72423.1, AQG72424.1, AQG72425.1, AQG72426.1, AWJ15_05490, AQG72506.1, AQG72979.1
Cation/H+ exchanger, and TrkA-C domain: AQG71543.1, AQG71568.1, AQG71886.1, AQG72440.1, AQG73882.1
Mixed, incl. Cell surface, and MazG-like family: AQG71828.1, nudF_2, AQG72008.1, AQG72009.1, AQG72010.1, AQG72011.1, AQG72421.1, AQG74139.1
Mixed, incl. Bacterial regulatory proteins, tetR family, and Toxin-antitoxin complex: AQG71827.1, AQG72607.1, AQG72810.1, AQG72811.1, AQG72812.1, AQG72813.1, AQG72814.1, AQG72815.1, AQG72816.1, AQG72817.1, AQG72818.1, AQG72921.1, AQG72922.1, AQG72923.1, AQG73153.1, AQG73154.1, AQG73192.1, AQG73193.1, AQG73376.1, AQG73378.1, AQG73404.1, AQG73405.1, AQG73406.1, AWJ15_10810, AQG73434.1, AQG73453.1, AQG73464.1, AQG73476.1, AQG73477.1, AQG73494.1, AQG73495.1, AQG73783.1, AQG73799.1, arsR, AQG73801.1, AQG73802.1, AQG73803.1, AQG73883.1, AQG73884.1, AQG73885.1, AQG73886.1, AQG73887.1, AQG74191.1, ybjQ
Mixed, incl. Bacterial regulatory proteins, tetR family, and Helix-turn-helix XRE-family like proteins: AQG71827.1, AQG72607.1, AQG72810.1, AQG72811.1, AQG72812.1, AQG72813.1, AQG72814.1, AQG72815.1, AQG72816.1, AQG72817.1, AQG72818.1, AQG72921.1, AQG72922.1, AQG72923.1, AQG73192.1, AQG73193.1, AQG73376.1, AQG73378.1, AQG73404.1, AQG73405.1, AQG73406.1, AWJ15_10810, AQG73434.1, AQG73464.1, AQG73476.1, AQG73477.1, AQG73494.1, AQG73495.1, AQG73883.1, AQG73884.1, AQG73885.1, AQG73886.1, AQG73887.1, AQG74191.1, ybjQ
Mixed, incl. Bacterial regulatory proteins, tetR family, and Helix-turn-helix XRE-family like proteins: AQG71827.1, AQG72607.1, AQG72921.1, AQG72922.1, AQG72923.1, AQG73192.1, AQG73193.1, AQG73376.1, AQG73378.1, AQG73404.1, AQG73405.1, AQG73406.1, AWJ15_10810, AQG73434.1, AQG73464.1, AQG73476.1, AQG73477.1, AQG73494.1, AQG73495.1, AQG73883.1, AQG73884.1, AQG73885.1, AQG73886.1, AQG73887.1, AQG74191.1, ybjQ
Mixed, incl. Bacterial regulatory proteins, tetR family, and Helix-turn-helix XRE-family like proteins: AQG71827.1, AQG72607.1, AQG73192.1, AQG73193.1, AQG73376.1, AQG73378.1, AQG73404.1, AQG73405.1, AQG73406.1, AWJ15_10810, AQG73434.1, AQG73464.1, AQG73476.1, AQG73477.1, AQG73883.1, AQG73884.1, AQG73885.1, AQG73886.1, AQG73887.1, AQG74191.1, ybjQ
Mixed, incl. Bacterial regulatory proteins, tetR family, and Alpha/beta hydrolase fold: AQG71827.1, AQG72607.1, AQG73192.1, AQG73193.1, AQG73376.1, AQG73378.1, AQG73404.1, AQG73405.1, AQG73406.1, AQG73464.1, AQG73476.1, AQG73477.1
Mixed, incl. Transcriptional regulator C-terminal region, and Alpha/beta hydrolase fold: AQG72607.1, AQG73376.1, AQG73378.1, AQG73404.1, AQG73405.1, AQG73406.1, AQG73464.1
Helix-turn-helix XRE-family like proteins: AQG71827.1, AQG73192.1, AQG73193.1, AQG73476.1, AQG73477.1
Mixed, incl. ABC-2 type transporter, and LytTR DNA-binding domain: AQG73883.1, AQG73884.1, AQG73885.1, AQG73886.1, AQG73887.1, AQG74191.1, ybjQ
Mixed, incl. Regulation of transport, and Transcriptional regulator PadR-like family: AQG72921.1, AQG72922.1, AQG72923.1, AQG73494.1, AQG73495.1
Mixed, incl. Ta0600-like superfamily, and 2 iron, 2 sulfur cluster binding: AQG72814.1, AQG72815.1, AQG72816.1, AQG72817.1, AQG72818.1
Mixed, incl. Methyladenine glycosylase, and SpoVT-AbrB domain superfamily: AQG73453.1, arsR, AQG73801.1, AQG73802.1, AQG73803.1
Mixed, incl. Major facilitator superfamily, and MarR-type HTH domain: AQG71461.1, AQG71463.1, AQG71866.1, AQG71867.1, AQG72240.1, AQG72524.1, AQG72704.1, AQG73109.1, AQG73110.1, AQG73111.1, AQG73403.1, AQG73485.1, AQG73486.1, AQG73543.1, AQG73707.1, AQG73708.1, AQG73709.1, AQG73710.1
Major Facilitator Superfamily, and Sugar (and other) transporter: AQG71461.1, AQG71463.1, AQG71866.1, AQG71867.1, AQG72240.1, AQG72524.1, AQG72704.1, AQG73403.1, AQG73485.1, AQG73486.1, AQG73543.1
Sugar (and other) transporter, and Major Facilitator Superfamily: AQG72240.1, AQG72524.1, AQG72704.1, AQG73403.1, AQG73543.1
Mixed, incl. glycyl-tRNA aminoacylation, and Ribosome biogenesis: AQG72058.1, AQG72059.1, sigA, dnaG, glyS, glyQ, AQG72067.1, recO, era, AQG72071.1, ybeY, AQG72073.1, ndk
Mixed, incl. Ribosome biogenesis, and CTP metabolic process: recO, era, AQG72071.1, ybeY, AQG72073.1, ndk
Mostly uncharacterized, incl. Bacterial protein of unknown function (DUF961), and Macromolecule methylation: radC, AQG72315.1, AQG72316.1, AQG72391.1, AQG72666.1, AWJ15_08100, AQG72938.1, AQG72939.1, AQG72940.1, AQG72941.1, AQG72942.1, AQG72943.1, AQG72944.1, AQG72945.1, AQG72946.1, AQG72947.1, AQG72948.1, AQG72949.1, AQG72950.1, AQG72951.1, AQG72952.1, AQG72953.1, AQG72955.1
Mostly uncharacterized, incl. Bacterial protein of unknown function (DUF961), and DNA replication initiation: AWJ15_08100, AQG72938.1, AQG72939.1, AQG72940.1, AQG72941.1, AQG72942.1, AQG72943.1, AQG72944.1, AQG72945.1, AQG72946.1, AQG72947.1, AQG72948.1, AQG72950.1, AQG72951.1, AQG72952.1, AQG72953.1, AQG72955.1
Mixed, incl. DNA replication initiation, and RNA degradation: AQG72947.1, AQG72950.1, AQG72951.1, AQG72952.1, AQG72953.1
Uncharacterized: AQG72940.1, AQG72941.1, AQG72942.1, AQG72943.1, AQG72945.1, AQG72946.1
Mixed, incl. TRAM domain, and DNA alkylation: radC, AQG72315.1, AQG72316.1, AQG72391.1, AQG72666.1, AQG72949.1
Mostly uncharacterized, incl. Threonine/Serine exporter, ThrE, and TPM domain: AWJ15_00045, AQG71452.1, AQG71607.1, AQG71608.1, AQG72301.1, AQG72439.1, AQG72442.1, AWJ15_07305, AQG72800.1, AQG72801.1, AQG72969.1, AQG74162.1, AQG72971.1, AQG74163.1, AQG72997.1, AQG72998.1, AWJ15_08485, AQG73060.1, AQG73061.1, AQG73272.1, AQG73273.1, AQG73274.1, AQG73275.1, AQG73340.1, AQG73341.1, yjjP_2, AQG73343.1, AQG73344.1, AQG73479.1, AQG73511.1, AQG73512.1, AQG73513.1, AQG73515.1, AQG73516.1, AQG73517.1, AQG73518.1, AQG73559.1, AQG73560.1, AQG73561.1, yjjB, AQG73787.1, AQG73788.1, AQG73789.1, AQG73820.1, AQG73821.1
Mostly uncharacterized, incl. TPM domain, and Bacterial PH domain: AWJ15_00045, AQG71452.1, AQG72439.1, AQG72442.1, AQG72969.1, AQG74162.1, AQG72971.1, AQG74163.1, AQG72997.1, AQG72998.1, AWJ15_08485, AQG73060.1, AQG73061.1, AQG73272.1, AQG73273.1, AQG73274.1, AQG73275.1, AQG73511.1, AQG73512.1, AQG73513.1, AQG73515.1, AQG73516.1, AQG73517.1, AQG73518.1, AQG73559.1, AQG73560.1, AQG73561.1, AQG73787.1, AQG73788.1, AQG73789.1, AQG73820.1, AQG73821.1
Mostly uncharacterized, incl. Bacterial PH domain, and Homeobox-like domain superfamily: AQG72969.1, AQG74162.1, AQG72971.1, AQG74163.1, AQG72997.1, AQG72998.1, AWJ15_08485, AQG73272.1, AQG73273.1, AQG73274.1, AQG73275.1, AQG73511.1, AQG73512.1, AQG73513.1, AQG73515.1, AQG73516.1, AQG73517.1, AQG73518.1, AQG73787.1, AQG73788.1, AQG73789.1
Mixed, incl. Bacterial PH domain, and Recombinase, conserved site: AQG72969.1, AQG74162.1, AQG72971.1, AQG74163.1, AQG72997.1, AQG72998.1, AWJ15_08485, AQG73272.1, AQG73273.1, AQG73274.1, AQG73275.1, AQG73787.1, AQG73788.1, AQG73789.1
Mixed, incl. Bacterial PH domain, and FAD binding: AQG73272.1, AQG73273.1, AQG73274.1, AQG73275.1, AQG73787.1, AQG73788.1, AQG73789.1
